Viral life cycle - HIV-1 - Pseudomonas azotoformans
KEGG pathway pazo03250
Organism: Pseudomonas azotoformans (Prokaryotes > Bacteria > other Gammaproteobacteria > Pseudomonas)
Genes are placed on KEGG's reference pathway by orthology. The organism may not use every step.
Class: Genetic Information Processing > Information processing in viruses

## Genes
* AYR47_29370: peptidylprolyl isomerase [K03767; EC 5.2.1.8]
